# Qtrt1
Organism: Rattus norvegicus (translated from human by orthology)
Identifier: A0A0H2UHF3

Regulation collected from pathway and interaction resources:
1. Myc (Myc proto-oncogene protein) activates Qtrt1 [SPIKE; PMID 17093053]
2. Signalling regulators without a cited paper, each acts on Qtrt1: Cdk2 [PhosphoSite, iPTMnet]
3. Binding partners, no direction known: A6HQV8 [HPRD, SPIKE; PMID 16169070]; Cops6 [HPRD, SPIKE; PMID 16169070]; Setdb1 [HPRD, SPIKE; PMID 16169070]; Sh3gl3 [HPRD, SPIKE; PMID 16169070, 16713569]; Unc119 [HPRD, SPIKE; PMID 16169070]; Zbtb16 [HPRD, SPIKE; PMID 16169070]